Organism: Penicillium solitum. Proteins placed by automatic annotation (unreviewed entries).

Sub-pathway: (S)-3-hydroxy-3-methylglutaryl-CoA from 3-isovaleryl-CoA
Step 2 of 3: methylcrotonoyl-CoA carboxylase (EC 6.4.1.4). Genes: PENSOL_c004G07166 (A0A1V6RIN1), PENSOL_c001G01460 (A0A1V6RRD5)
  3-methylbut-2-enoyl-CoA + hydrogencarbonate + ATP = 3-methyl-(2E)-glutaconyl-CoA + ADP + phosphate + H(+) [RHEA:13589]

Not placed at a step:
Member: propionyl-CoA carboxylase (EC 6.4.1.3). Genes: PENSOL_c004G00443 (A0A1V6RI64)
  propanoyl-CoA + hydrogencarbonate + ATP = (S)-methylmalonyl-CoA + ADP + phosphate + H(+) [RHEA:23720]
  butanoyl-CoA + hydrogencarbonate + ATP = (2S)-ethylmalonyl-CoA + ADP + phosphate + H(+) [RHEA:59520]

Pathway: L-leucine degradation (amino-acid degradation) in Penicillium solitum.
